Tetrahydrofolate interconversion in Parasteatoda tepidariorum

Class: One-carbon metabolism. Proteins placed by automatic annotation (unreviewed entries).

Member: glycine hydroxymethyltransferase (EC 2.1.2.1). Genes: A0A2L2XZ36
  (6R)-5,10-methylene-5,6,7,8-tetrahydrofolate + glycine + H2O = (6S)-5,6,7,8-tetrahydrofolate + L-serine [RHEA:15481]
Other members. Genes: A0A2L2Z5M3, A0A2L2Z8A8, A0A2L2Z8I4, A0A2L2ZDE8
